# DNA replication - Vibrio parahaemolyticus UCM-V493
KEGG pathway vph03030
Organism: Vibrio parahaemolyticus UCM-V493 (Prokaryotes > Bacteria > other Gammaproteobacteria > Vibrio)
Projected from a reference pathway through KEGG orthologs, so not all of it need apply to this organism.
Class: Genetic Information Processing > Replication and repair

## Genes
* VPUCM_0720: DNA polymerase III, epsilon subunit-like protein [K02342; EC 2.7.7.7]
* VPUCM_0846: DNA polymerase III epsilon subunit [K02342; EC 2.7.7.7]
* VPUCM_0945: DNA polymerase III epsilon subunit [K02342; EC 2.7.7.7]
* VPUCM_1315: DNA polymerase III epsilon subunit [K02342; EC 2.7.7.7]
* VPUCM_1805: DEDDh 3'-5' exonuclease domain of the epsilon subunit of DNA polymerase III [K02342; EC 2.7.7.7]
* VPUCM_20068: DNA polymerase III epsilon subunit [K02342; EC 2.7.7.7]
* VPUCM_20695: DNA polymerase III alpha subunit [K02342; EC 2.7.7.7]
* VPUCM_2975: 3'-5' exonuclease domain epsilon subunit of DNA polymerase III, PA3232-type [K02342; EC 2.7.7.7]
* VPUCM_0934: DNA polymerase III alpha subunit [K02337; EC 2.7.7.7]
* VPUCM_2266: DNA polymerase III subunits gamma and tau [K02343; EC 2.7.7.7]
* VPUCM_2119: DNA polymerase III delta prime subunit [K02341; EC 2.7.7.7]
* VPUCM_2497: DNA polymerase III delta subunit [K02340; EC 2.7.7.7]
* VPUCM_0694: DNA polymerase III psi subunit [K02344; EC 2.7.7.7]
* VPUCM_2736: DNA polymerase III chi subunit [K02339; EC 2.7.7.7]
* VPUCM_0010: DNA polymerase III beta subunit [K02338; EC 2.7.7.7]
* VPUCM_2838: Replicative DNA helicase [K02314; EC 5.6.2.3]
* VPUCM_0399: DNA primase [K02316; EC 2.7.7.101]
* VPUCM_0754: Single-stranded DNA-binding protein [K03111]
* VPUCM_2812: Single-stranded DNA-binding protein [K03111]
* VPUCM_0944: Ribonuclease HI [K03469; EC 3.1.26.4]
* VPUCM_0933: Ribonuclease HII [K03470; EC 3.1.26.4]
* VPUCM_0101: DNA polymerase I [K02335; EC 2.7.7.7]
* VPUCM_2428: DNA ligase [K01972; EC 6.5.1.2]
